Organism: Glycine max
Source: MapMan bin assignment (PLAZA 5.0)

Genes assigned to this bin (3):
- LOC100815377 (succinate dehydrogenase [ubiquinone] iron-sulfur subunit 2, mitochondrial)
- LOC102661752 (succinate dehydrogenase [ubiquinone] iron-sulfur subunit 2, mitochondrial)
- Glyma.16G066200

MapMan bin: Cellular respiration > tricarboxylic acid cycle > succinate dehydrogenase complex > components > iron-sulphur component SDH2
Identifier: 2.3.6.1.2
Parent bin: Cellular respiration > tricarboxylic acid cycle > succinate dehydrogenase complex > components
